luteolinidin 5-O-glucoside biosynthesis

Organism: Nelumbo nucifera
Source: SacredlotusCyc enzyme list, placed on PMN pathways by enzyme name (computationally predicted pathway/genome database)

Identifier: PWY-7252
Pathway class: Anthocyanin Biosynthesis
Linked pathways: (2S)-eriodictyol -> luteolin biosynthesis
Expected taxonomic range: Viridiplantae
Expected taxonomic range: Viridiplantae
References: PMID 11402179, 15944692, 16832053, 12667486, 20458497

Summary (from the reference record of this pathway):
Anthocyanins can be divided in two groups, the common 3-hydroxyanthocyanins which bear a hydroxyl group at the 3-position of the C-ring and the rare 3-deoxyanthocyanidins which are lacking this hydroxyl group. 3-Deoxyanthocyanidins are found mostly in mosses and ferns and have been reported in higher plants especially in the New World angiosperm families Gesneriaceae and Bignoniaceae and some members of the Poaceae such as maize, sorghum and sugarcane. In the highly developed Gesneriaceae species the 3-deoxyanthocyanidins are mostly involved in providing orange-red to scarlet flower colors which have been discussed as attractants for bird pollinators. In addition, they are known to be induced as phytoalexins in response to pathogenic attacks in apple and sorghum [PMID 12667486]. The occurrence of the 3-deoxyanthocyanidins apigeninidin and luteolinidin (this pathway) has been reported from petals of Sinningia cardinalis and silk tissue of maize. Both 3-deoxyanthocyanidins are precursors to the corresponding 5-O-glucosides, i.e. apigeninidin 5-O-glucoside (see apigeninidin 5-O-glucoside biosynthesis) and luteolinidin 5-O-glucoside (this pathway) and the polymerized phlobaphenes in maize [PMID 11402179]. The first committed step of the pathway is the reduction of the respective flavanones forming flavan 4-ols. The structures of the flavan 4-ols have been questioned and a retrodihydrochalcone structure (2,4,4',6-tetrahydroxydihydrochalcone) proposed instead. However, further research is needed to address this question in more detail. Eriodictyol is the flavanone that starts the luteolinidin 5-O-glucoside biosynthesis. The flavanone 4-reductase catalyzing this reaction has been purified and characterized from Sinningia and maize. It could be demonstrated that the enzyme had a dual activity as it also accepted dihydroflavonols, hence acted as dihydroflavonol 4-reductase (DFR)/flavanone 4-reductase (FNR). The formation of 3-deoxyanthocyanins is influenced by the activity of the flavonoid 3-hydroxylase (F3H), an enzyme involved in the formation of 3-hydroxyanthocyanins, which also competes for the available flavanones. Is the F3H inhibited, e.g in prohexadione-calcium treated Malus [PMID 12667486] or naturally absent or suppressed in certain genotypes the flavanone 4-reductase directs the substrate flow towards the 3-deoxyanthocyanin biosynthesis as no flavan-3,4-diols are available for the dihydroflavonol 4-reductase to act on. The specific anthocyanidin synthase activity which converts the flavanones (here luteoforol) to the 3-deoxyanthocyanidins, i.e. luteolinidin has been shown to be expressed in petals of Sinningia but has not yet been purified and characterized. The final step in the pathway is the formation of the 5-O-glucosides which is catalyzed by the 3-deoxyanthocyanin 5-Oglucosyltransferase. This enzyme has been identified and biochemically characterized in petals of Sinningia cardinalis and shown to be very specific for the 3-deoxyanthocyanidins luteolinidin (this pathway) and apigeninidin because it did not accept any other flavonoid substrates (flavonols, flavones, flavanones, 3-hydroxyanthocyanidins) [PMID 20458497]. It has been classified as an UGT88 enzyme, a phylogenetic clade which involves anthocyanidin 5,3-O-glycosyltransferase (see rose anthocyanin biosynthesis I (via cyanidin 5-O-β-D-glucoside)) [PMID 15944692] and chalcone 4'-O-glucosyltransferase (see aurone biosynthesis) [PMID 16832053].

Steps:
1. (2S)-eriodictyol + NADPH + 2 H+ => luteoforol + NADP+ (EC 1.1.1.234; RXN-14422)
   no enzyme is linked to this step in the database
2. luteoforol + dioxygen + 2-oxoglutarate + H+ => luteolinidin + succinate + CO2 + 2 H2O (EC 1.14.20.-; RXN-14423)
   no enzyme is linked to this step in the database
3. UDP-α-D-glucose + luteolinidin => luteolinidin 5-O-glucoside + UDP + 2 H+ (EC 2.4.1.-; RXN-14424)
   enzyme: luteolinidin 5-O-glucosyltransferase, encoded by LOC104600246, LOC104588566, LOC104588567, LOC104589090, LOC104590055, LOC104590056, LOC104590057, LOC104608194

Genes (8): LOC104600246, LOC104588566, LOC104588567, LOC104589090, LOC104590055, LOC104590056, LOC104590057, LOC104608194
